Glycolysis / Gluconeogenesis in Bifidobacterium lemurum DSM 28807
Subsystem of EMBL GEMs Bifidobacterium lemurum DSM 28807, a genome-scale metabolic model of Bifidobacterium lemurum DSM 28807. It holds 18 reactions and 23 genes.
The model file names no subsystems; reactions are grouped by the subsystem or pathway that their identifiers have in BiGG, VMH, KEGG or MetaCyc, so a group may be only a fragment of its pathway.

1. Alcohol dehydrogenase (ethanol, NADP) (ALCD2y), EC 1.1.1.1, 1.1.1.184, 1.1.1.2
   Ethanol + NADP+ <=> Acetaldehyde + H+ + NADPH  (cytosol)
   Genes: WP_072727046.1

2. Enolase (ENO), EC 4.2.1.11
   D-Glycerate 2-phosphate <=> H2O + Phosphoenolpyruvate  (cytosol)
   Genes: WP_072723988.1

3. Pyruvate kinase (PYK), EC 2.7.1.40
   ADP + H+ + Phosphoenolpyruvate => ATP + Pyruvate  (cytosol)
   Genes: WP_072724047.1

4. L-lactate dehydrogenase (LDH_L), EC 1.1.1.27
   L-Lactate + NAD+ <=> H+ + NADH + Pyruvate  (cytosol)
   Genes: WP_072725122.1

5. Fructose-bisphosphate aldolase (FBA), EC 4.1.2.13
   D-Fructose 1,6-bisphosphate <=> Dihydroxyacetone phosphate + Glyceraldehyde 3-phosphate  (cytosol)
   Genes: WP_072726875.1

6. Triose-phosphate isomerase (TPI), EC 5.3.1.1
   Dihydroxyacetone phosphate <=> Glyceraldehyde 3-phosphate  (cytosol)
   Genes: WP_072725985.1 or WP_072725987.1

7. Glyceraldehyde-3-phosphate dehydrogenase (GAPD), EC 1.2.1.59
   Glyceraldehyde 3-phosphate + NAD+ + Phosphate <=> 3-Phospho-D-glyceroyl phosphate + H+ + NADH  (cytosol)
   Genes: WP_072725214.1

8. Phosphoglycerate kinase (PGK), EC 2.7.2.3
   3-Phospho-D-glycerate + ATP <=> 3-Phospho-D-glyceroyl phosphate + ADP  (cytosol)
   Genes: WP_072725985.1

9. Phosphoglycerate mutase (PGM), EC 5.4.2.12
   D-Glycerate 2-phosphate <=> 3-Phospho-D-glycerate  (cytosol)
   Genes: WP_072724187.1 or WP_072724996.1 or WP_072725458.1 or WP_072726704.1

10. Glucose-6-phosphate phosphatase (G6PP), EC 3.1.3.9
   D-Glucose 6-phosphate + H2O => D-Glucose + Phosphate  (cytosol)
   Genes: WP_072725360.1

11. Hexokinase (D-glucose:ATP) (HEX1), EC 2.7.1.2
   ATP + D-Glucose => ADP + D-Glucose 6-phosphate + H+  (cytosol)
   Genes: WP_072724331.1 or WP_072725182.1 or WP_072725809.1 or WP_083570351.1

12. Glucose-6-phosphate isomerase (PGI), EC 5.3.1.9
   D-Glucose 6-phosphate <=> D-Fructose 6-phosphate  (cytosol)
   Genes: WP_072723448.1

13. 1,4-alpha-glucan branching enzyme (glycogen -> bglycogen) (GLBRAN2), EC 2.4.1.18
   Glycogen => Branching glycogen  (cytosol)
   Genes: WP_072724023.1

14. Glycogen phosphorylase (GLCP2), EC 2.4.1.1
   Branching glycogen + Phosphate => D-Glucose 1-phosphate  (cytosol)
   Genes: WP_072724350.1

15. Glucose-1-phosphate adenylyltransferase (GLGC), EC 2.7.7.27
   ATP + D-Glucose 1-phosphate + H+ => ADPglucose + Diphosphate  (cytosol)
   Genes: WP_072726686.1

16. Glycogen synthase (ADPGlc) (GLCS1), EC 2.4.1.21
   ADPglucose => ADP + Glycogen + H+  (cytosol)
   Genes: WP_083570092.1

17. Glycogen phosphorylase (GLCP)
   Glycogen + Phosphate => D-Glucose 1-phosphate  (cytosol)
   Genes: WP_072724023.1 or WP_072724350.1

18. Glycogen debranching enzyme (bglycogen -> glycogen) (GLDBRAN2), EC 2.4.1.18
   Branching glycogen => Glycogen  (cytosol)
   Genes: WP_072724150.1

Genes: WP_072727046.1, WP_072723988.1, WP_072726875.1, WP_072725360.1, WP_072725214.1, WP_072724023.1, WP_072724350.1, WP_083570092.1, WP_072724150.1, WP_072726686.1, WP_072724331.1, WP_072725182.1, WP_072725809.1, WP_083570351.1, WP_072725122.1, WP_072723448.1, WP_072725985.1, WP_072724187.1, WP_072724996.1, WP_072725458.1, WP_072726704.1, WP_072724047.1, WP_072725987.1